GDP-L-fucose biosynthesis via de novo pathway in Sporocytophaga myxococcoides

Class: Nucleotide-sugar biosynthesis. Proteins placed by automatic annotation (unreviewed entries).

Sub-pathway: GDP-L-fucose from GDP-alpha-D-mannose
Step 2 of 2: GDP-L-fucose synthase (EC 1.1.1.271). Genes: fcl (MYP_1000, A0A098LBJ3)
  GDP-beta-L-fucose + NADP(+) = GDP-4-dehydro-alpha-D-rhamnose + NADPH + H(+) [RHEA:18885]
